One subsystem of KBase model GCF_000517445.1, a genome-scale metabolic model of Thermococcus paralvinellae: 21 reactions and 25 genes.
The model file names no subsystems; reactions are grouped by the subsystem or pathway that their identifiers have in BiGG, VMH, KEGG or MetaCyc, so a group may be only a fragment of its pathway.

1. ATP:L-aspartate 4-phosphotransferase, EC 2.7.2.4
   ATP + L-Aspartate ⇌ ADP + 4-Phospho-L-aspartate  (cytosol)
   Genes: TES1_RS01290 and TES1_RS02480
   KEGG R00480

2. L-Aspartate-4-semialdehyde:NADP+ oxidoreductase (phosphorylating), EC 1.2.1.11
   NADPH + H+ + 4-Phospho-L-aspartate → NADP + Phosphate + L-Aspartate4-semialdehyde  (cytosol)
   Genes: asd [TES1_RS02465]
   KEGG R02291

3. L-Homoserine:NAD+ oxidoreductase, EC 1.1.1.3
   NAD + L-Homoserine ⇌ NADH + H+ + L-Aspartate4-semialdehyde  (cytosol)
   Genes: TES1_RS00940
   KEGG R01773

4. L-Homoserine:NADP+ oxidoreductase, EC 1.1.1.3
   NADP + L-Homoserine ⇌ NADPH + H+ + L-Aspartate4-semialdehyde  (cytosol)
   Genes: TES1_RS00940
   KEGG R01775

5. ATP:(R)-glycerate 3-phosphotransferase, EC 2.7.1.31
   ATP + Glycerate ⇌ ADP + H+ + 3-Phosphoglycerate  (cytosol)
   Genes: TES1_RS03590
   KEGG R01514

6. 3-Phospho-D-glycerate:NAD+ 2-oxidoreductase, EC 1.1.1.95
   NAD + 3-Phosphoglycerate ⇌ NADH + H+ + 3-Phosphonooxypyruvate  (cytosol)
   Genes: TES1_RS08195
   KEGG R01513

7. Sarcosine:oxygen oxidoreductase (demethylating), EC 1.5.3.1
   H2O + O2 + Sarcosine → H2O2 + Glycine + Formaldehyde  (cytosol)
   Genes: TES1_RS01600 and TES1_RS05530 and TES1_RS05535 and TES1_RS05515
   KEGG R00610

8. 5,10-Methylenetetrahydrofolate:glycine hydroxymethyltransferase, EC 2.1.2.1
   H2O + Glycine + 5-10-Methylenetetrahydrofolate ⇌ L-Serine + Tetrahydrofolate  (cytosol)
   Genes: glyA [TES1_RS02135]
   KEGG R00945

9. L-serine hydro-lyase [adding 1-C-(indol-3-yl)glycerol 3-phosphate; L-tryptophan and glyceraldehyde-3-phosphate-forming], EC 4.2.1.20
   L-Serine + Indoleglycerol phosphate → H2O + L-Tryptophan + Glyceraldehyde3-phosphate  (cytosol)
   KEGG R02722

10. S-aminomethyldihydrolipoylprotein:(6S)-tetrahydrofolate aminomethyltransferase (ammonia-forming), EC 2.1.2.10
   Tetrahydrofolate + S-Aminomethyldihydrolipoylprotein → NH3 + 5-10-Methylenetetrahydrofolate + Dihydrolipolprotein  (cytosol)
   Genes: gcvH [TES1_RS07970] and gcvT [TES1_RS08255]
   KEGG R04125

11. dihydrolipoylprotein:NAD+ oxidoreductase, EC 1.8.1.4
   NAD + Dihydrolipolprotein ⇌ NADH + H+ + Lipoylprotein  (cytosol)
   Genes: gcvH [TES1_RS07970] or (gcvH [TES1_RS07970] and gcvPA [TES1_RS01655] and gcvPB [TES1_RS01660])
   KEGG R03815

12. glycine:lipoylprotein oxidoreductase (decarboxylating and acceptor-aminomethylating), EC 1.4.4.2
   Glycine + H+ + Lipoylprotein → CO2 + S-Aminomethyldihydrolipoylprotein  (cytosol)
   Genes: gcvPB [TES1_RS01660] or gcvPA [TES1_RS01655]
   KEGG R03425

13. Acetyl-CoA:glycine C-acetyltransferase, EC 2.3.1.29
   Acetyl-CoA + Glycine ⇌ CoA + L-2-Amino-acetoacetate  (cytosol)
   Genes: kbl [TES1_RS02925]
   KEGG R00371

14. L-Threonine:NAD+ oxidoreductase, EC 1.1.1.103
   NAD + L-Threonine ⇌ NADH + H+ + L-2-Amino-acetoacetate  (cytosol)
   Genes: tdh [TES1_RS02425]
   KEGG R01465

15. Succinyl-CoA:glycine C-succinyl-transferase(decarboxylating), EC 2.3.1.37
   Glycine + H+ + Succinyl-CoA → CoA + CO2 + 5-Aminolevulinate  (cytosol)
   KEGG R00830

16. D-Glycerate:NADP+ 2-oxidoreductase, EC 1.1.1.79, 1.1.1.81
   NADP + Glycerate ⇌ NADPH + H+ + Hydroxypyruvate  (cytosol)
   Genes: gyaR [TES1_RS06200]
   KEGG R01392

17. D-Glycerate:NAD+ 2-oxidoreductase, EC 1.1.1.26, 1.1.1.29, 1.1.1.81
   NAD + Glycerate ⇌ NADH + H+ + Hydroxypyruvate  (cytosol)
   Genes: gyaR [TES1_RS06200]
   KEGG R01388

18. ATP:L-homoserine O-phosphotransferase, EC 2.7.1.39
   ATP + L-Homoserine ⇌ ADP + H+ + O-Phospho-L-homoserine  (cytosol)
   Genes: TES1_RS02475
   KEGG R01771

19. O-phospho-L-homoserine phosphate-lyase (adding water;L-threonine-forming), EC 4.2.3.1, 4.2.99.2
   H2O + O-Phospho-L-homoserine → Phosphate + L-Threonine  (cytosol)
   Genes: thrC [TES1_RS00250] and thrC [TES1_RS05620] and TES1_RS01755 and thrC [TES1_RS02470]
   KEGG R01466

20. O-phospho-L-serine phosphohydrolase, EC 3.1.3.3
   H2O + phosphoserine → Phosphate + L-Serine  (cytosol)
   Genes: TES1_RS02550 and TES1_RS06615 and TES1_RS09325
   KEGG R00582

21. L-cystathionine cysteine-lyase (deaminating; 2-oxobutanoate-forming), EC 4.4.1.1
   H2O + Cystathionine → NH3 + L-Cysteine + 2-Oxobutyrate  (cytosol)
   Genes: TES1_RS07310
   KEGG R01001

Subsystem: Glycine, serine and threonine metabolism